Path2Models BMID000000141635: Cysteine and methionine metabolism
Organism: Strongylocentrotus purpuratus
30 reactions and 30 genes.
The model assigns no subsystems; reactions are grouped by the KEGG pathway of their KEGG reaction, so a group may be only a fragment of its pathway. Arrows are two-way because the pipeline did not curate directions.

- H2O + L-cystathionine dizwitterion ⇌ homocysteine zwitterion + L-serine in the intracellular. L-serine hydro-lyase (adding homocysteine; L-cystathionine-forming) (EC 4.2.1.22), encoded by LOC591266. KEGG R01290.
- homocysteine zwitterion + betaine ⇌ N,N-dimethylglycine zwitterion + L-methionine zwitterion in the intracellular. Trimethylaminoacetate:L-homosysteine S-methyltransferase (EC 2.1.1.5), encoded by LOC575553 or LOC579215 or LOC762692. KEGG R02821.
- 4-methylthio-2-oxobutanoate + L-glutamate ⇌ 2-oxoglutarate + L-methionine zwitterion in the intracellular. R07396 (EC 2.6.1.2, 2.6.1.42, 2.6.1.5, 2.6.1.57, 2.6.1.6, 2.6.1.73), encoded by tat. KEGG R07396.
- 2-oxoglutarate + L-cysteate(1-) ⇌ 3-sulfonatopyruvate(2-) + L-glutamate in the intracellular. L-cysteate:2-oxoglutarate aminotransferase (EC 2.6.1.1), encoded by got1 or got2. KEGG R02433.
- 2-oxoglutarate + 3-sulfino-L-alanine ⇌ 3-sulfinyl-pyruvate + L-glutamate in the intracellular. 3-sulfino-L-alanine:2-oxoglutarate aminotransferase (EC 2.6.1.-, 2.6.1.1), encoded by got1 or got2. KEGG R02619.
- 2-oxoglutarate + L-cysteine zwitterion ⇌ 3-mercaptopyruvate + L-glutamate in the intracellular. L-Cysteine:2-oxoglutarate aminotransferase (EC 2.6.1.1, 2.6.1.3), encoded by got1 or got2. KEGG R00895.
- pyruvate + trioxidosulfanidosulfate(1-) ⇌ 3-mercaptopyruvate + HSO(3)(-) in the intracellular. 3-Mercaptopyruvate:cyanide sulfurtransferase (EC 2.8.1.2), encoded by LOC579216 or LOC579342 or LOC591646. KEGG R03105.
- 2-oxoglutarate + L-cysteine zwitterion ⇌ 3-mercaptopyruvate + glutamate(1-) in the intracellular. L-cysteine:2-oxoglutarate aminotransferase (EC 2.6.1.1), encoded by got1 or got2. KEGG R00896.
- H(+) + NADH(2-) + 3-mercaptopyruvate ⇌ NAD(+) + 3-Mercaptolactate in the intracellular. 3-Mercaptolactate:NAD+ oxidoreductase (EC 1.1.1.27), encoded by LOC586683. KEGG R03104.
- L-methionine zwitterion + (6S)-5,6,7,8-tetrahydrofolate ⇌ homocysteine zwitterion + 5-methyltetrahydrofolate(2-) in the intracellular. 5-Methyltetrahydrofolate:L-homocysteine S-methyltransferase (EC 2.1.1.13, 2.1.1.14), encoded by LOC579215 or LOC575553 or LOC762692. KEGG R00946.
- homocysteine zwitterion + 5-methyltetrahydropteroyltri-L-glutamate(4-) ⇌ tetrahydropteroyltri-L-glutamate(4-) + L-methionine zwitterion in the intracellular. 5-Methyltetrahydropteroyltri-L-glutamate:L-homocysteine S-methyltransferase (EC 2.1.1.14), encoded by LOC762692 or LOC575553 or LOC579215. KEGG R04405.
- H2O + ATP + L-methionine zwitterion ⇌ diphosphate(3-) + S-adenosyl-L-methionine + phosphate in the intracellular. ATP:L-methionine S-adenosyltransferase (EC 2.5.1.6), encoded by LOC548618 or mat2b or LOC594552. KEGG R00177.
- H(+) + S-adenosyl-L-methionine ⇌ CO(2) + S-adenosylmethioninaminium in the intracellular. S-adenosyl-L-methionine carboxy-lyase [(5-deoxy-5-adenosyl)(3-aminopropyl)methylsulfonium-forming] (EC 4.1.1.50), encoded by amd1. KEGG R00178.
- H(+) + spermidine(3+) + 5'-S-methyl-5'-thioadenosine ⇌ putrescine + S-adenosylmethioninaminium in the intracellular. S-adenosylmethioninamine:putrescine 3-aminopropyltransferase (EC 2.5.1.16), encoded by srm. KEGG R01920.
- H(+) + 5'-S-methyl-5'-thioadenosine + spermine(4+) ⇌ spermidine(3+) + S-adenosylmethioninaminium in the intracellular. S-adenosylmethioninamine:spermidine 3-aminopropyltransferase (EC 2.5.1.16, 2.5.1.22), encoded by LOC584264 or srm. KEGG R02869.
- H(+) + a DNA 5-methylcytosine + S-adenosyl-L-homocysteine ⇌ DNA-Cytosines + S-adenosyl-L-methionine in the intracellular. S-Adenosyl-L-methionine:DNA (cytosine-5-)-methyltransferase (EC 2.1.1.37), encoded by dnmt1 or LOC582367. KEGG R04858.
- H(+) + S-adenosyl-L-homocysteine + L-methionine zwitterion ⇌ homocysteine zwitterion + S-adenosyl-L-methionine in the intracellular. S-Adenosyl-L-methionine:L-homocysteine S-methyltransferase (EC 2.1.1.-, 2.1.1.10), encoded by LOC575553 or LOC579215 or LOC762692. KEGG R00650.
- S-adenosyl-L-homocysteine + H2O ⇌ homocysteine zwitterion + adenosine in the intracellular. S-Adenosyl-L-homocysteine hydrolase (EC 3.3.1.1), encoded by ahcy or LOC592592. KEGG R00192.
- H2O + dioxygen + L-methionine zwitterion ⇌ NH4(+) + hydrogen peroxide + 4-methylthio-2-oxobutanoate in the intracellular. L-Methionine:oxygen oxidoreductase (deaminating) (EC 1.4.3.2), encoded by tat. KEGG R00648.
- H(+) + 4-methylthio-2-oxobutanoate + formate ⇌ dioxygen + 1,2-dihydroxy-3-keto-5-methylthiopentene in the intracellular. 1,2-dihydroxy-5-(methylthio)pent-1-en-3-one:oxygen oxidoreductase (formate-forming) (EC 1.13.11.54), encoded by adi1. KEGG R07364.
- H(+) + dioxygen + 1,2-dihydroxy-3-keto-5-methylthiopentene ⇌ H(+) + 3-(methylthio)propionate + carbon monoxide(1+) + formate in the intracellular. 1,2-dihydroxy-5-(methylthio)pent-1-en-3-one:oxygen oxidoreductase (formate- and CO-forming) (EC 1.13.11.53), encoded by adi1. KEGG R07363.
- H2O + 5-(methylsulfanyl)-2,3-dioxopentyl phosphate(2-) ⇌ H(+) + 1,2-dihydroxy-3-keto-5-methylthiopentene + phosphate in the intracellular. 2-hydroxy-5-(methylthio)-3-oxopent-1-enyl phosphate phosphohydrolase (EC 3.1.3.77, 3.1.3.87), encoded by enoph1. KEGG R07394, R07395.
- H(+) + 3-sulfino-L-alanine ⇌ dioxygen + L-cysteine zwitterion in the intracellular. L-Cysteine:oxygen oxidoreductase (EC 1.13.11.20), encoded by cdo1. KEGG R00893.
- H2O + L-cystathionine dizwitterion ⇌ NH4(+) + 2-oxobutanoate + L-cysteine zwitterion in the intracellular. L-cystathionine cysteine-lyase (deaminating; 2-oxobutanoate-forming) (EC 4.4.1.1), encoded by cth. KEGG R01001.
- acetate + L-cysteine zwitterion ⇌ O-acetyl-L-serine zwitterion + hydrogen sulfide in the intracellular. O3-acetyl-L-serine:hydrogen-sulfide 2-amino-2-carboxyethyltransferase (EC 2.5.1.47, 2.5.1.49, 2.5.1.65, 4.2.99.8), encoded by LOC587322. KEGG R00897.
- H2O + L-cysteine zwitterion ⇌ H(+) + NH4(+) + pyruvate + hydrogen sulfide in the intracellular. L-Cysteine hydrogen-sulfide-lyase (deaminating; pyruvate-forming) (EC 4.1.99.1, 4.4.1.1, 4.4.1.8), encoded by cth. KEGG R00782.
- H2O + L-cystine zwitterion ⇌ NH4(+) + pyruvate + 3-disulfanyl-L-alanine zwitterion in the intracellular. L-Cystine L-Cysteine-lyase (deaminating) (EC 4.4.1.1, 4.4.1.8), encoded by cth. KEGG R02408.
- S-methyl-5-thio-alpha-D-ribose 1-phosphate(2-) ⇌ S-methyl-5-thio-D-ribulose 1-phosphate(2-) in the intracellular. 5-Methylthio-5-deoxy-D-ribose-1-phosphate ketol-isomerase (EC 5.3.1.23), encoded by LOC575411 or LOC763844. KEGG R04420.
- adenine + S-methyl-5-thio-alpha-D-ribose 1-phosphate(2-) ⇌ 5'-S-methyl-5'-thioadenosine + phosphate in the intracellular. S-methyl-5'-thioadenosine:phosphate S-methyl-5-thio-alpha-D-ribosyl-transferase (EC 2.4.2.28), encoded by mtap. KEGG R01402.
- CoA + O-acetyl-L-homoserine zwitterion ⇌ acetyl-CoA(4-) + L-homoserine zwitterion in the intracellular. Acetyl-CoA:L-homoserine O-acetyltransferase (EC 2.3.1.31), encoded by LOC584214. KEGG R01776.